MapMan bin: mitochondrial electron transport / ATP synthesis > alternative oxidase
Species: Eucalyptus grandis
Database: MapMan bin assignment (MapMan 3, Phytozome 201)
Identifier: 9.4
Parent bin: mitochondrial electron transport / ATP synthesis

Genes assigned to this bin (4):
XM_030623103.1, EUGRSUZ_E01210, LOC104444218, LOC104444217
